Clusters of the STRING functional association network
Organism: Sphaceloma murrayae
Each line gives the genes, then the name.

CAC42_1319 (Cwf21 domain-containing protein); CAC42_1343 (MI domain-containing protein); CAC42_6563 (Peptidyl-prolyl cis-trans isomerase); CAC42_1759 (Peptidyl-prolyl cis-trans isomerase); CAC42_8177 (Pre-mRNA-splicing factor 18); CAC42_641 (Pre-mRNA-splicing factor cwc2); CAC42_4323 (Slu7 domain-containing protein); CAC42_4402 (Cir_N domain-containing protein); CAC42_8085 (Uncharacterized protein); CAC42_3061 (Uncharacterized protein); CAC42_3202 (Uncharacterized protein); CAC42_3868 (Pre-mRNA-splicing factor syf2); CAC42_5231 (E3 ubiquitin-protein ligase dbl4); CAC42_5440 (Uncharacterized protein); CAC42_2827 (Uncharacterized protein); CAC42_3494 (Uncharacterized protein); CAC42_3410 (Uncharacterized protein) -> Mixed, incl. Cyclophilin-type peptidyl-prolyl cis-trans isomerase, cyclophilin A-like, and Generation of catalytic spliceosome for second transesterification step
CAC42_1319 (Cwf21 domain-containing protein); CAC42_8177 (Pre-mRNA-splicing factor 18); CAC42_641 (Pre-mRNA-splicing factor cwc2); CAC42_4323 (Slu7 domain-containing protein); CAC42_4402 (Cir_N domain-containing protein); CAC42_3202 (Uncharacterized protein); CAC42_5440 (Uncharacterized protein); CAC42_2827 (Uncharacterized protein); CAC42_3494 (Uncharacterized protein); CAC42_3410 (Uncharacterized protein) -> Mixed, incl. Generation of catalytic spliceosome for second transesterification step, and DEAD-box helicase, OB fold
CAC42_1319 (Cwf21 domain-containing protein); CAC42_4323 (Slu7 domain-containing protein); CAC42_4402 (Cir_N domain-containing protein); CAC42_2827 (Uncharacterized protein); CAC42_3494 (Uncharacterized protein) -> U2-type catalytic step 2 spliceosome, and CBF1-interacting co-repressor CIR, N-terminal domain
CAC42_3266 (Uncharacterized protein); CAC42_8193 (BCNT-C domain-containing protein); CAC42_4973 (RuvB-like helicase); CAC42_7101 (Vacuolar protein sorting-associated protein 72); CAC42_3035 (NET domain-containing protein); CAC42_1190 (Uncharacterized protein); CAC42_1227 (RuvB-like helicase); CAC42_887 (Helicase swr1); CAC42_425 (Uncharacterized protein); CAC42_428 (Protein AF-9) -> Swr1 complex, and NET domain
CAC42_1343 (MI domain-containing protein); CAC42_6563 (Peptidyl-prolyl cis-trans isomerase); CAC42_1759 (Peptidyl-prolyl cis-trans isomerase); CAC42_3061 (Uncharacterized protein); CAC42_3868 (Pre-mRNA-splicing factor syf2) -> Cyclophilin-type peptidyl-prolyl cis-trans isomerase, cyclophilin A-like, and Initiation factor eIF-4 gamma, MA3
CAC42_6610 (Pre-mRNA-splicing factor cwf18); CAC42_7923 (G patch domain-containing protein 1 isoform C); CAC42_5607 (PWI domain-containing protein); CAC42_892 (Peptidyl-prolyl cis-trans isomerase); CAC42_565 (WD_REPEATS_REGION domain-containing protein) -> Mixed, incl. PWI domain, and mRNA branch site recognition
CAC42_4973 (RuvB-like helicase); CAC42_7101 (Vacuolar protein sorting-associated protein 72); CAC42_1227 (RuvB-like helicase); CAC42_887 (Helicase swr1); CAC42_428 (Protein AF-9) -> Swr1 complex
CAC42_6613 (G-patch domain-containing protein); CAC42_2273 (Splicing factor spf30); CAC42_7252 (Leucine-rich repeat-containing protein 40); CAC42_6223 (Pre-mRNA-splicing factor ATP-dependent RNA helicase PRP43); CAC42_2727 (Uncharacterized protein) -> Mixed, incl. SWAP/Surp, and Tudor domain
CAC42_2301 (Uncharacterized protein); CAC42_4165 (Splicing factor U2AF 23 kDa subunit); CAC42_6990 (Uncharacterized protein); CAC42_30 (Uncharacterized protein); CAC42_3956 (SAC3 family protein 1); CAC42_7616 (Uncharacterized protein); CAC42_6148 (Uncharacterized protein); CAC42_6257 (G-patch domain-containing protein); CAC42_2518 (Protein kinase domain-containing protein); CAC42_2597 (Uncharacterized protein); CAC42_7742 (Uncharacterized protein); CAC42_5575 (Uncharacterized protein); CAC42_5592 (U1 snRNP-associated protein usp107); CAC42_5730 (G-patch domain-containing protein); CAC42_5921 (RRM domain-containing protein); CAC42_2972 (Pre-mRNA-splicing factor srp1); CAC42_2799 (Uncharacterized protein); CAC42_3343 (Uncharacterized protein); CAC42_5029 (Splicing factor U2AF-associated protein 2); CAC42_1196 (Protein SQS1); CAC42_1215 (Low affinity vacuolar monovalent cation/H(+) antiporter) -> Mixed, incl. Prespliceosome, and Regulation of mRNA splicing, via spliceosome
CAC42_4165 (Splicing factor U2AF 23 kDa subunit); CAC42_3956 (SAC3 family protein 1); CAC42_7616 (Uncharacterized protein); CAC42_6257 (G-patch domain-containing protein); CAC42_2518 (Protein kinase domain-containing protein); CAC42_2597 (Uncharacterized protein); CAC42_5730 (G-patch domain-containing protein); CAC42_5921 (RRM domain-containing protein); CAC42_2972 (Pre-mRNA-splicing factor srp1); CAC42_2799 (Uncharacterized protein); CAC42_1196 (Protein SQS1); CAC42_1215 (Low affinity vacuolar monovalent cation/H(+) antiporter) -> Mixed, incl. Regulation of mRNA splicing, via spliceosome, and U2AF complex
CAC42_4165 (Splicing factor U2AF 23 kDa subunit); CAC42_2597 (Uncharacterized protein); CAC42_5921 (RRM domain-containing protein); CAC42_2972 (Pre-mRNA-splicing factor srp1); CAC42_2799 (Uncharacterized protein) -> U2AF complex, and Positive regulation of mRNA splicing, via spliceosome
CAC42_3956 (SAC3 family protein 1); CAC42_7616 (Uncharacterized protein); CAC42_6257 (G-patch domain-containing protein); CAC42_2518 (Protein kinase domain-containing protein); CAC42_1215 (Low affinity vacuolar monovalent cation/H(+) antiporter) -> Regulation of mRNA splicing, via spliceosome, and U1 snRNP binding
CAC42_2301 (Uncharacterized protein); CAC42_6990 (Uncharacterized protein); CAC42_30 (Uncharacterized protein); CAC42_7742 (Uncharacterized protein); CAC42_5575 (Uncharacterized protein); CAC42_5592 (U1 snRNP-associated protein usp107) -> mRNA splice site selection, and FF domain superfamily
CAC42_2182 (Uncharacterized protein); CAC42_645 (ATP-dependent RNA helicase DHX36); CAC42_98 (Uncharacterized protein); CAC42_4984 (Sde2_N_Ubi domain-containing protein); CAC42_5292 (FAM50 family protein) -> Mixed, incl. DEx/H-box helicases activate type I IFN and inflammatory cytokines production, and Negative regulation of kinase activity
CAC42_1435 (RNA-binding protein 8A); CAC42_6499 (RRM domain-containing protein); CAC42_6797 (Uncharacterized protein); CAC42_1980 (ATP-dependent RNA helicase uap56); CAC42_8228 (Protein SMG7); CAC42_8164 (Uncharacterized protein); CAC42_783 (Uncharacterized protein); CAC42_4365 (Pinin 1); CAC42_4304 (Uncharacterized protein); CAC42_4781 (Uncharacterized protein); CAC42_7178 (Uncharacterized protein); CAC42_7165 (Uncharacterized protein); CAC42_7116 (Uncharacterized protein); CAC42_3078 (Uncharacterized protein); CAC42_3930 (Regulator of nonsense transcripts 1); CAC42_3618 (SUR7 family protein pun1); CAC42_5297 (RRM domain-containing protein); CAC42_5299 (RRM domain-containing protein); CAC42_7724 (Uncharacterized protein); CAC42_7874 (WD_REPEATS_REGION domain-containing protein); CAC42_5669 (RRM domain-containing protein); CAC42_5823 (Helicase ATP-binding domain-containing protein); CAC42_5900 (SAP domain-containing protein); CAC42_2947 (Zn(2)-C6 fungal-type domain-containing protein); CAC42_2693 (RRM domain-containing protein); CAC42_2985 (THO complex subunit mft1); CAC42_3495 (ATP-dependent RNA helicase fal1); CAC42_943 (ABM domain-containing protein) -> Mixed, incl. RNA Polymerase II Transcription Termination, and Exon-exon junction complex
CAC42_1435 (RNA-binding protein 8A); CAC42_6499 (RRM domain-containing protein); CAC42_1980 (ATP-dependent RNA helicase uap56); CAC42_8228 (Protein SMG7); CAC42_8164 (Uncharacterized protein); CAC42_4365 (Pinin 1); CAC42_4781 (Uncharacterized protein); CAC42_7178 (Uncharacterized protein); CAC42_7116 (Uncharacterized protein); CAC42_3930 (Regulator of nonsense transcripts 1); CAC42_5297 (RRM domain-containing protein); CAC42_5299 (RRM domain-containing protein); CAC42_7724 (Uncharacterized protein); CAC42_5823 (Helicase ATP-binding domain-containing protein); CAC42_3495 (ATP-dependent RNA helicase fal1) -> Mixed, incl. Exon-exon junction complex, and ASAP complex
CAC42_1435 (RNA-binding protein 8A); CAC42_1980 (ATP-dependent RNA helicase uap56); CAC42_5299 (RRM domain-containing protein); CAC42_7724 (Uncharacterized protein); CAC42_3495 (ATP-dependent RNA helicase fal1) -> Exon-exon junction complex, and Transcription export complex
CAC42_8228 (Protein SMG7); CAC42_4781 (Uncharacterized protein); CAC42_7178 (Uncharacterized protein); CAC42_3930 (Regulator of nonsense transcripts 1); CAC42_5297 (RRM domain-containing protein); CAC42_5823 (Helicase ATP-binding domain-containing protein) -> Mixed, incl. DNA2/NAM7 helicase-like, C-terminal, and ASAP complex
CAC42_6797 (Uncharacterized protein); CAC42_4304 (Uncharacterized protein); CAC42_7165 (Uncharacterized protein); CAC42_3078 (Uncharacterized protein); CAC42_3618 (SUR7 family protein pun1); CAC42_7874 (WD_REPEATS_REGION domain-containing protein); CAC42_5669 (RRM domain-containing protein); CAC42_5900 (SAP domain-containing protein); CAC42_2947 (Zn(2)-C6 fungal-type domain-containing protein); CAC42_2693 (RRM domain-containing protein); CAC42_2985 (THO complex subunit mft1); CAC42_943 (ABM domain-containing protein) -> THO complex, and RNA Polymerase II Transcription Termination
CAC42_4304 (Uncharacterized protein); CAC42_7165 (Uncharacterized protein); CAC42_3078 (Uncharacterized protein); CAC42_7874 (WD_REPEATS_REGION domain-containing protein); CAC42_5669 (RRM domain-containing protein); CAC42_2985 (THO complex subunit mft1) -> THO complex, and Chromatin target of PRMT1 protein, C-terminal
CAC42_2192 (Uncharacterized protein); CAC42_2300 (DUF2433 domain-containing protein); PAN2 (PAN2-PAN3 deadenylation complex catalytic subunit PAN2); CAC42_8254 (Uncharacterized protein); CAC42_4086 (Uncharacterized protein); CAC42_4255 (PAP-associated domain-containing protein); CAC42_140 (Polyadenylate-binding protein); CAC42_4524 (Negative regulator of differentiation 1); CAC42_4632 (Uncharacterized protein); CAC42_154 (Uncharacterized protein); CAC42_224 (Uncharacterized protein); CAC42_4654 (Uncharacterized protein); CAC42_7204 (Signal recognition particle subunit SRP68); PAN3 (PAN2-PAN3 deadenylation complex subunit PAN3); CAC42_7119 (Single-stranded TG1-3 DNA-binding protein); CAC42_8108 (Uncharacterized protein); CAC42_3041 (Nuclear and cytoplasmic polyadenylated RNA-binding protein PUB1); CAC42_3194 (Uncharacterized protein); CAC42_3977 (RRM domain-containing protein); CAC42_4040 (Uncharacterized protein); CAC42_3872 (Uncharacterized protein); CAC42_5246 (NOT2_3_5 domain-containing protein); CAC42_5245 (CUE domain-containing protein); CAC42_5267 (Uncharacterized protein); CAC42_5182 (La); CAC42_2388 (RRM domain-containing protein); CAC42_2431 (Eukaryotic translation initiation factor 4E type 3-A); CAC42_7284 (UPF0662 protein); CAC42_7468 (ATP-dependent RNA helicase DED1); CAC42_7511 (Uncharacterized protein); CAC42_7521 (RRM domain-containing protein); CAC42_7680 (Uncharacterized protein); CAC42_7935 (Cell differentiation protein rcd1); CAC42_5620 (Uncharacterized protein); CAC42_2675 (MIF4G domain-containing protein); CAC42_2717 (Uncharacterized protein); CAC42_3392 (PH domain-containing protein); CAC42_1141 (Endo/exonuclease/phosphatase domain-containing protein); CAC42_1194 (Uncharacterized protein); CAC42_1291 (ATP-dependent RNA helicase ded1); CAC42_963 (Uncharacterized protein); CAC42_499 (Eukaryotic translation initiation factor 4E-1); CAC42_573 (ATP-dependent RNA helicase eIF4A) -> Mixed, incl. TP53 Regulates Transcription of Cell Cycle Genes, and Eukaryotic translation initiation factor 4F complex
CAC42_2192 (Uncharacterized protein); CAC42_2300 (DUF2433 domain-containing protein); PAN2 (PAN2-PAN3 deadenylation complex catalytic subunit PAN2); CAC42_8254 (Uncharacterized protein); CAC42_4086 (Uncharacterized protein); CAC42_4255 (PAP-associated domain-containing protein); CAC42_140 (Polyadenylate-binding protein); CAC42_4632 (Uncharacterized protein); CAC42_154 (Uncharacterized protein); CAC42_7204 (Signal recognition particle subunit SRP68); PAN3 (PAN2-PAN3 deadenylation complex subunit PAN3); CAC42_8108 (Uncharacterized protein); CAC42_4040 (Uncharacterized protein); CAC42_3872 (Uncharacterized protein); CAC42_5246 (NOT2_3_5 domain-containing protein); CAC42_5245 (CUE domain-containing protein); CAC42_2388 (RRM domain-containing protein); CAC42_2431 (Eukaryotic translation initiation factor 4E type 3-A); CAC42_7284 (UPF0662 protein); CAC42_7468 (ATP-dependent RNA helicase DED1); CAC42_7511 (Uncharacterized protein); CAC42_7680 (Uncharacterized protein); CAC42_7935 (Cell differentiation protein rcd1); CAC42_2675 (MIF4G domain-containing protein); CAC42_2717 (Uncharacterized protein); CAC42_1141 (Endo/exonuclease/phosphatase domain-containing protein); CAC42_1291 (ATP-dependent RNA helicase ded1); CAC42_499 (Eukaryotic translation initiation factor 4E-1); CAC42_573 (ATP-dependent RNA helicase eIF4A) -> Mixed, incl. TP53 Regulates Transcription of Cell Cycle Genes, and Eukaryotic translation initiation factor 4F complex
CAC42_2300 (DUF2433 domain-containing protein); PAN2 (PAN2-PAN3 deadenylation complex catalytic subunit PAN2); CAC42_4086 (Uncharacterized protein); CAC42_140 (Polyadenylate-binding protein); CAC42_4632 (Uncharacterized protein); CAC42_154 (Uncharacterized protein); PAN3 (PAN2-PAN3 deadenylation complex subunit PAN3); CAC42_3872 (Uncharacterized protein); CAC42_2388 (RRM domain-containing protein); CAC42_2431 (Eukaryotic translation initiation factor 4E type 3-A); CAC42_7284 (UPF0662 protein); CAC42_7468 (ATP-dependent RNA helicase DED1); CAC42_7680 (Uncharacterized protein); CAC42_2675 (MIF4G domain-containing protein); CAC42_1291 (ATP-dependent RNA helicase ded1); CAC42_499 (Eukaryotic translation initiation factor 4E-1); CAC42_573 (ATP-dependent RNA helicase eIF4A) -> Mixed, incl. Eukaryotic translation initiation factor 4F complex, and PAN complex
PAN2 (PAN2-PAN3 deadenylation complex catalytic subunit PAN2); CAC42_4086 (Uncharacterized protein); CAC42_140 (Polyadenylate-binding protein); PAN3 (PAN2-PAN3 deadenylation complex subunit PAN3); CAC42_2388 (RRM domain-containing protein); CAC42_7284 (UPF0662 protein); CAC42_7468 (ATP-dependent RNA helicase DED1); CAC42_7680 (Uncharacterized protein); CAC42_2675 (MIF4G domain-containing protein); CAC42_1291 (ATP-dependent RNA helicase ded1); CAC42_499 (Eukaryotic translation initiation factor 4E-1); CAC42_573 (ATP-dependent RNA helicase eIF4A) -> Activation of the mRNA upon binding of the cap-binding complex and eIFs, and subsequent binding to 43S, and PAN complex
CAC42_4086 (Uncharacterized protein); CAC42_2388 (RRM domain-containing protein); CAC42_7284 (UPF0662 protein); CAC42_7680 (Uncharacterized protein); CAC42_2675 (MIF4G domain-containing protein); CAC42_499 (Eukaryotic translation initiation factor 4E-1); CAC42_573 (ATP-dependent RNA helicase eIF4A) -> Mixed, incl. Eukaryotic translation initiation factor 4F complex, and Glycosyl hydrolases family 32
CAC42_733 (Enhancer of polycomb-like protein); CAC42_4827 (Uncharacterized protein); CAC42_5191 (Histone acetyltransferase); CAC42_7398 (Myb-like domain-containing protein); CAC42_5608 (Uncharacterized protein); CAC42_5750 (ING domain-containing protein) -> NuA4 histone acetyltransferase complex
CAC42_2192 (Uncharacterized protein); CAC42_8108 (Uncharacterized protein); CAC42_4040 (Uncharacterized protein); CAC42_7935 (Cell differentiation protein rcd1); CAC42_2717 (Uncharacterized protein); CAC42_1141 (Endo/exonuclease/phosphatase domain-containing protein) -> CCR4-NOT core complex
CAC42_4524 (Negative regulator of differentiation 1); CAC42_224 (Uncharacterized protein); CAC42_7119 (Single-stranded TG1-3 DNA-binding protein); CAC42_3041 (Nuclear and cytoplasmic polyadenylated RNA-binding protein PUB1); CAC42_3194 (Uncharacterized protein); CAC42_3977 (RRM domain-containing protein); CAC42_5267 (Uncharacterized protein); CAC42_7521 (RRM domain-containing protein); CAC42_5620 (Uncharacterized protein); CAC42_3392 (PH domain-containing protein); CAC42_1194 (Uncharacterized protein); CAC42_963 (Uncharacterized protein) -> Mixed, incl. beta-1,3-galactosyltransferase activity, and K Homology domain, type 1
CAC42_7119 (Single-stranded TG1-3 DNA-binding protein); CAC42_3194 (Uncharacterized protein); CAC42_3977 (RRM domain-containing protein); CAC42_5267 (Uncharacterized protein); CAC42_3392 (PH domain-containing protein) -> Mixed, incl. Single-stranded telomeric DNA binding, and K Homology domain, type 1
CAC42_2057 (Nudix hydrolase domain-containing protein); CAC42_8237 (ATP-dependent RNA helicase mrh4, mitochondrial); CAC42_730 (Myosin-1); CAC42_4308 (U6 snRNA-associated Sm-like protein LSm2); CAC42_6376 (Uncharacterized protein); CAC42_215 (5'-3' exoribonuclease 1); CAC42_4720 (Nudix hydrolase domain-containing protein); CAC42_4890 (Branched-chain amino acid aminotransferase); LSM1 (U6 snRNA-associated Sm-like protein LSm1); CAC42_4893 (Uncharacterized protein); CAC42_6916 (NTP_transf_9 domain-containing protein); CAC42_3104 (U6 snRNA-associated Sm-like protein LSm6); LSM5 (U6 snRNA-associated Sm-like protein LSm5); CAC42_3048 (Uncharacterized protein); CAC42_4063 (Uncharacterized protein); CAC42_7597 (Sm domain-containing protein); CAC42_5284 (DNA topoisomerase 2-associated protein pat1); CAC42_5350 (Nudix hydrolase domain-containing protein); LSM3 (U6 snRNA-associated Sm-like protein LSm3); CAC42_1800 (Acid phosphatase); CAC42_2371 (Nudix hydrolase domain-containing protein); CAC42_7339 (Nudix hydrolase domain-containing protein); LSM8 (U6 snRNA-associated Sm-like protein LSm8); CAC42_5906 (Nudix hydrolase domain-containing protein); CAC42_5929 (Uncharacterized protein); CAC42_5981 (Uncharacterized protein); CAC42_2780 (Nudix hydrolase domain-containing protein); CAC42_3336 (Sm domain-containing protein); CAC42_1059 (ATP-dependent RNA helicase dhh1) -> mRNA decay by 5 to 3 exoribonuclease, and NUDIX domain
CAC42_8237 (ATP-dependent RNA helicase mrh4, mitochondrial); CAC42_730 (Myosin-1); CAC42_4308 (U6 snRNA-associated Sm-like protein LSm2); CAC42_215 (5'-3' exoribonuclease 1); CAC42_4720 (Nudix hydrolase domain-containing protein); CAC42_4890 (Branched-chain amino acid aminotransferase); LSM1 (U6 snRNA-associated Sm-like protein LSm1); CAC42_4893 (Uncharacterized protein); CAC42_6916 (NTP_transf_9 domain-containing protein); CAC42_3104 (U6 snRNA-associated Sm-like protein LSm6); LSM5 (U6 snRNA-associated Sm-like protein LSm5); CAC42_3048 (Uncharacterized protein); CAC42_4063 (Uncharacterized protein); CAC42_7597 (Sm domain-containing protein); CAC42_5284 (DNA topoisomerase 2-associated protein pat1); LSM3 (U6 snRNA-associated Sm-like protein LSm3); CAC42_2371 (Nudix hydrolase domain-containing protein); CAC42_7339 (Nudix hydrolase domain-containing protein); LSM8 (U6 snRNA-associated Sm-like protein LSm8); CAC42_5906 (Nudix hydrolase domain-containing protein); CAC42_5929 (Uncharacterized protein); CAC42_5981 (Uncharacterized protein); CAC42_3336 (Sm domain-containing protein); CAC42_1059 (ATP-dependent RNA helicase dhh1) -> mRNA decay by 5 to 3 exoribonuclease, and NUDIX domain
CAC42_730 (Myosin-1); CAC42_4308 (U6 snRNA-associated Sm-like protein LSm2); CAC42_215 (5'-3' exoribonuclease 1); CAC42_4890 (Branched-chain amino acid aminotransferase); LSM1 (U6 snRNA-associated Sm-like protein LSm1); CAC42_4893 (Uncharacterized protein); CAC42_6916 (NTP_transf_9 domain-containing protein); CAC42_3104 (U6 snRNA-associated Sm-like protein LSm6); LSM5 (U6 snRNA-associated Sm-like protein LSm5); CAC42_3048 (Uncharacterized protein); CAC42_4063 (Uncharacterized protein); CAC42_7597 (Sm domain-containing protein); CAC42_5284 (DNA topoisomerase 2-associated protein pat1); LSM3 (U6 snRNA-associated Sm-like protein LSm3); CAC42_2371 (Nudix hydrolase domain-containing protein); LSM8 (U6 snRNA-associated Sm-like protein LSm8); CAC42_5929 (Uncharacterized protein); CAC42_3336 (Sm domain-containing protein); CAC42_1059 (ATP-dependent RNA helicase dhh1) -> mRNA decay by 5 to 3 exoribonuclease, and U6 snRNP
CAC42_4308 (U6 snRNA-associated Sm-like protein LSm2); CAC42_4890 (Branched-chain amino acid aminotransferase); LSM1 (U6 snRNA-associated Sm-like protein LSm1); CAC42_3104 (U6 snRNA-associated Sm-like protein LSm6); LSM5 (U6 snRNA-associated Sm-like protein LSm5); CAC42_4063 (Uncharacterized protein); CAC42_7597 (Sm domain-containing protein); CAC42_5284 (DNA topoisomerase 2-associated protein pat1); LSM3 (U6 snRNA-associated Sm-like protein LSm3); LSM8 (U6 snRNA-associated Sm-like protein LSm8); CAC42_3336 (Sm domain-containing protein) -> U6 snRNP, and Lsm1-7-Pat1 complex
CAC42_3104 (U6 snRNA-associated Sm-like protein LSm6); LSM5 (U6 snRNA-associated Sm-like protein LSm5); CAC42_7597 (Sm domain-containing protein); CAC42_5284 (DNA topoisomerase 2-associated protein pat1); LSM3 (U6 snRNA-associated Sm-like protein LSm3); CAC42_3336 (Sm domain-containing protein) -> U6 snRNP
CAC42_730 (Myosin-1); CAC42_215 (5'-3' exoribonuclease 1); CAC42_4893 (Uncharacterized protein); CAC42_6916 (NTP_transf_9 domain-containing protein); CAC42_3048 (Uncharacterized protein); CAC42_2371 (Nudix hydrolase domain-containing protein); CAC42_5929 (Uncharacterized protein); CAC42_1059 (ATP-dependent RNA helicase dhh1) -> mRNA decay by 5 to 3 exoribonuclease, and FDF domain
CAC42_3276 (Uncharacterized protein); CAC42_1384 (CID domain-containing protein); CAC42_3789 (Uncharacterized protein); CAC42_2010 (Uncharacterized protein); CAC42_613 (RNA-binding post-transcriptional regulator cip2); CAC42_5472 (5'-3' exoribonuclease); CAC42_642 (Decapping nuclease rai1); CAC42_4440 (Uncharacterized protein); CAC42_4520 (Uncharacterized protein); CAC42_4501 (Cleavage and polyadenylation specificity factor subunit 2); CAC42_6920 (2,3-bisphosphoglycerate-independent phosphoglycerate mutase); CAC42_6927 (RRM domain-containing protein); CAC42_6951 (Poly(A) polymerase); CAC42_7132 (Polyadenylation factor subunit 2); CAC42_7066 (Uncharacterized protein); CAC42_3092 (Uncharacterized protein); CAC42_3877 (UPF0400 protein); CAC42_7558 (Uncharacterized protein); CAC42_5116 (Uncharacterized protein); CAC42_5090 (DUF3453 domain-containing protein); CLP1 (mRNA cleavage and polyadenylation factor CLP1); CAC42_5437 (Fip1 domain-containing protein); CAC42_2548 (WD_REPEATS_REGION domain-containing protein); CAC42_7371 (Sporulation-specific protein 5); CAC42_2600 (Uncharacterized protein); CAC42_5666 (mRNA 3'-end-processing protein YTH1); CAC42_5610 (Uncharacterized protein); CAC42_5895 (CPSF_A domain-containing protein); CAC42_2763 (RNA polymerase II subunit A C-terminal domain phosphatase SSU72); CAC42_2721 (Uncharacterized protein); CAC42_3475 (Cleavage and polyadenylation specificity factor subunit 5); CAC42_1038 (Uncharacterized protein); CAC42_1074 (mRNA 3'-end-processing protein RNA14); CAC42_937 (Protein artemis); CAC42_1302 (Serine/threonine-protein phosphatase); CAC42_1553 (RRM domain-containing protein); CAC42_982 (Uncharacterized protein); CAC42_537 (Uncharacterized protein) -> Mixed, incl. mRNA 3-end processing, and Nuclear RNA surveillance
CAC42_1384 (CID domain-containing protein); CAC42_613 (RNA-binding post-transcriptional regulator cip2); CAC42_4440 (Uncharacterized protein); CAC42_4520 (Uncharacterized protein); CAC42_4501 (Cleavage and polyadenylation specificity factor subunit 2); CAC42_6920 (2,3-bisphosphoglycerate-independent phosphoglycerate mutase); CAC42_6951 (Poly(A) polymerase); CAC42_7132 (Polyadenylation factor subunit 2); CAC42_7066 (Uncharacterized protein); CAC42_3092 (Uncharacterized protein); CAC42_7558 (Uncharacterized protein); CAC42_5116 (Uncharacterized protein); CAC42_5090 (DUF3453 domain-containing protein); CLP1 (mRNA cleavage and polyadenylation factor CLP1); CAC42_5437 (Fip1 domain-containing protein); CAC42_2548 (WD_REPEATS_REGION domain-containing protein); CAC42_2600 (Uncharacterized protein); CAC42_5666 (mRNA 3'-end-processing protein YTH1); CAC42_5895 (CPSF_A domain-containing protein); CAC42_2763 (RNA polymerase II subunit A C-terminal domain phosphatase SSU72); CAC42_3475 (Cleavage and polyadenylation specificity factor subunit 5); CAC42_1074 (mRNA 3'-end-processing protein RNA14); CAC42_937 (Protein artemis); CAC42_1302 (Serine/threonine-protein phosphatase); CAC42_1553 (RRM domain-containing protein) -> mRNA cleavage factor complex, and Processing of Intronless Pre-mRNAs
